Adenosylcobalamin biosynthesis in Methylophaga thiooxydans DMS010

Class: Cofactor biosynthesis. Proteins placed by automatic annotation (unreviewed entries).

Sub-pathway: precorrin-2 from uroporphyrinogen III
Step 1 of 1: uroporphyrinogen-III C-methyltransferase (EC 2.1.1.107); precorrin-2 dehydrogenase (EC 1.3.1.76); sirohydrochlorin ferrochelatase (EC 4.99.1.4). Genes: cysG (MDMS009_1785, C0N7T1)
  uroporphyrinogen III + 2 S-adenosyl-L-methionine = precorrin-2 + 2 S-adenosyl-L-homocysteine + H(+) [RHEA:32459]
  precorrin-2 + NAD(+) = sirohydrochlorin + NADH + 2 H(+) [RHEA:15613]
  siroheme + 2 H(+) = sirohydrochlorin + Fe(2+) [RHEA:24360]
